GMP biosynthesis in Natronococcus occultus SP4

Class: Purine metabolism. Proteins placed by automatic annotation (unreviewed entries).

Sub-pathway: GMP from XMP (L-Gln route)
Step 1 of 1: GMP synthase (glutamine-hydrolyzing) (EC 6.3.5.2). Genes: guaAB (Natoc_0785, L0JUD6), guaAA (Natoc_0822, L0JUH4)
  XMP + L-glutamine + ATP + H2O = GMP + L-glutamate + AMP + diphosphate + 2 H(+) [RHEA:11680]
